Coenzyme metabolism > coenzyme A biosynthesis > phosphopantothenoylcysteine decarboxylase
Brassica rapa, MapMan bin assignment (PLAZA 5.0)

Identifier: 7.4.4
Parent bin: Coenzyme metabolism > coenzyme A biosynthesis

Genes assigned to this bin (3):
- BraA01t03707Z
- BraA03t13209Z
- BraA05t22009Z
